N(7)-methylguanine-tRNA biosynthesis in Acer yangbiense

Class: tRNA modification. Proteins placed by automatic annotation (unreviewed entries).

Member: tRNA (guanine(46)-N(7))-methyltransferase (EC 2.1.1.33). Genes: EZV62_013751 (A0A5C7I0C1)
  guanosine(46) in tRNA + S-adenosyl-L-methionine = N(7)-methylguanosine(46) in tRNA + S-adenosyl-L-homocysteine [RHEA:42708]
Other members. Genes: EZV62_010670 (A0A5C7I515)
